WRKY30 targets
Arabidopsis thaliana, PlantRegMap

Transcription factor gene: AT5G24110
Family: WRKY
Product: WRKY DNA-binding protein 30
Method: promoter scan with the factor's binding motif, no further support

Genes with the motif in their promoter (381):
DAR6, AT2G28270, OTP86, AT5G27020, SUMO3, AT2G46915, AT1G13485, ADR1-L1, AT5G37210, AT3G58610, AT5G47980, AT3G25510, AT1G17270, AT1G16930, TPR1, AT4G03460, AT3G44060, TAS1C, UPS5, ALAAT2, AT1G31220, AT1G44020, AT5G66390, AT4G39745, PUM23,
AT2G33970, ERO2, PROPEP3, AT2G21850, PP2-B6, AT4G11630, AT1G07470, GAUT6, AT4G04315, AT2G04090, AT4G22850, AT3G04854, AT3G09490, EMB976, AT1G63860, AT4G16195, AT1G45246, AT2G27590, CAF1b, AT5G43040, AT5G10605, AT5G27010, AT1G72870, AT2G10537, FUR1,
AT1G63230, AT3G48080, PDE149, AT1G28750, CYP705A25, HB26, AT2G21550, AT3G22530, AT1G19390, AT3G14140, sks4, AT3G27845, RLP15, AT5G51410, AT5G07650, AT5G38610, MVD1, NPSN12, AT1G56300, AT1G52440, AT5G59680, AT3G50210, AT1G13480, AT5G55600, AT1G13550,
AT2G15300, AT5G44920, AT1G51850, AT1G66780, AT4G34880, ARFD1B, ACO2, AT1G18335, CARB, AT4G18460, TOM22-V, AT5G39770, AT4G12010, AT1G53633, AT4G17280, NRPB5, PDE334, AT1G05575, RTL1, MLO14, AT1G74270, AT3G47050, MEE14, POLA2, CRK10,
OASA2, IIL1, AT1G74680, AT1G29179, GTR2, AT5G19750, AT5G48175, CYCD2;1, AT3G23325, AT3G13500, PP2-B2, AT2G32170, ckl4, EMB3137, AT4G15070, AT1G72950, AT3G01740, AT4G01340, AT3G51340, AT3G52710, LECRKA4.1, AT1G53366, DFR, HCF153, AT3G15357,
LSF1, AT3G63360, AT5G18360, AT1G48080, AT1G72060, AT1G45238, AT2G42390, AT1G51860, AT5G55610, TRX5, AT1G53635, AT3G20380, AT1G28800, CAT8, AT5G05400, AT1G69980, CYP704A2, HCC2, AT3G45450, AT4G00955, LUH, AT1G53370, AT3G50860, AT5G06590, AT3G18790,
HR3, AT3G27420, MIR407, ABCA6, AT5G28320, AT1G30780, AT1G30910, AT5G25440, AT3G05730, AT1G05700, PRL, AT4G13180, AT1G48220, SDH2-3, EDA8, AT5G56770, SPI, IWS1, AT1G53350, AT1G52460, AT2G35810, AT1G74280, AT3G17460, AT1G55980, NUDX27,
RHC1A, CAT2, LUT2, AT2G40113, UMAMIT37, CYP71A14, MEE39, ATSAC1B, DG1, AT1G45236, AT4G26550, AT3G32905, SLO2, CYP81K1, AT5G39090, AT5G58720, AT2G14635, AT2G37780, TOP3A, NodGS, SCRL21, ABCG42, AT3G61280, AT1G56540, AT3G09480,
AT3G10415, MRPL11, SPD1, AT1G33610, PLL5, AT2G38550, NADP-ME4, NUDT5, AT5G44910, AT1G17610, AT1G27180, LUL3, FKF1, UCL1, AT1G28950, BPEp, AT5G66240, EDA11, HAOX1, AT1G48070, AT2G31862, HDA6, AT4G13130, AT1G27890, AT2G37680,
AT1G31080, AT1G30050, AT1G33880, emb1513, AT2G35910, AT1G61470, AT5G48440, CYP705A8, AT3G58600, BIA1, MOT1, AT5G25970, AT1G02610, LIL3:1, TI1, AT5G22560, AT3G51440, AT4G23515, AT4G30150, AT5G08450, AT2G28990, AT1G56180, AT1G76220, CER2, CYP705A13,
AT1G45229, AT5G11325, AT5G43960, AT3G55410, AT3G32896, AT5G04730, AT3G45180, AT3G56060, AT1G17600, CYP705A9, EIF4B1, AT4G33620, PEP7, ALF5, AT5G55132, AT1G03030, AT4G25740, AT5G02530, AT1G13470, FLA14, LOV1, AT2G20562, RPL12-C, AT3G44718, AT5G09630,
CYP81D7, ARF1, AT2G32040, AT1G35625, AT5G08460, AT2G33940, AT1G69900, AT4G31760, AT5G46260, U2.2, AT3G14470, EMB3127, AT2G43220, MYB3R-5, AT1G22330, DTA4, AT3G27416, AT3G12040, AT5G60320, AT3G17070, UBC33, AT5G59500, AT5G25450, AT5G40860, AT5G07770,
AT3G43890, AT1G65486, AT3G52105, AT1G61460, AT3G60180, AT1G10340, AT2G22030, AT1G70810, AT1G34050, CYP71B2, AT1G72860, AT1G24200, CYP705A2, AT5G13950, ENT4, AT1G16225, AT3G32047, AT5G45840, CBL7, AT1G23510, TPS21, AT3G12050, AT4G16162, AT3G56020, AT1G50180,
CYP705A12, AT4G14165, AT3G57480, CYP81D3, AT2G04680, AT1G78190, AT3G44400, EMB3147, AT5G35510, AT2G33780, AT3G56030, RL5, AT3G57640, AT1G64680, E2F1, AT3G24610, AT1G10180, AT2G33890, AT5G54370, SCPL19, AT1G45240, AT5G14020, AT5G35930, AT2G36255, PH1,
MAPKKK14, WAKL4, FCLY, DEG10, CHX17, AT3G50845, AT2G45500, AT4G17520, AT4G32360, AT3G48237, EMB3144, AT1G05020, AT1G21670, AT1G28860, WRKY19, AT1G02030, SIG2, PPI2, AT3G46600, AT5G15000, ILL3, AT5G25010, CRK34, PSAD-2, AT3G12650,
AT4G18465, AT2G28507, AT4G22980, PUP8, AT3G01730, AT4G08360
